Organism: Bagarius yarrelli. Proteins placed by automatic annotation (unreviewed entries).

Member: trimethyllysine dioxygenase (EC 1.14.11.8). Genes: Baya_14616 (A0A556V9J1)
  N(6),N(6),N(6)-trimethyl-L-lysine + 2-oxoglutarate + O2 = (3S)-3-hydroxy-N(6),N(6),N(6)-trimethyl-L-lysine + succinate + CO2 [RHEA:14181]
Member: gamma-butyrobetaine dioxygenase (EC 1.14.11.1). Genes: Baya_1525 (A0A556TLC6)
  4-(trimethylamino)butanoate + 2-oxoglutarate + O2 = carnitine + succinate + CO2 [RHEA:24028]

Pathway: carnitine biosynthesis (amine and polyamine biosynthesis) in Bagarius yarrelli.
